Siroheme biosynthesis in Smittium culicis

Class: Porphyrin-containing compound metabolism. Proteins placed by automatic annotation (unreviewed entries).

Sub-pathway: sirohydrochlorin from precorrin-2
Step 1 of 1: precorrin-2 dehydrogenase (EC 1.3.1.76). Genes: AYI69_g11382 (A0A1R1WZ45), AYI70_g9668 (A0A1R1XA77), AYI70_g3557 (A0A1R1Y335), AYI69_g3579 (A0A1R1YJB2), AYI69_g3296 (A0A1R1YK58)
  precorrin-2 + NAD(+) = sirohydrochlorin + NADH + 2 H(+) [RHEA:15613]
